A KEGG organism pathway
Organism: Ancylobacter sp. TS-1 (Prokaryotes > Bacteria > Alphaproteobacteria > Ancylobacter)
Derived from the reference map by orthology, which does not show that the pathway is active here.

Reaction sequence 1:
Step 1: L-Serine => O-Acetyl-L-serine. L-Serine + Acetyl-CoA <=> O-Acetyl-L-serine + CoA (R00586, EC 2.3.1.30). Catalysed by serine O-acetyltransferase: cysE (GBB76_05210), GBB76_09965.
Step 2: O-Acetyl-L-serine + Hydrogen sulfide => L-Cysteine. O-Acetyl-L-serine + Hydrogen sulfide <=> L-Cysteine + Acetate (R00897, EC 2.5.1.47). Catalysed by cysteine synthase: cysK (GBB76_16360), GBB76_02575.

Reaction sequence 2:
Step 1: Sulfate <=> Adenylyl sulfate. ATP + Sulfate <=> Diphosphate + Adenylyl sulfate (R00529, EC 2.7.7.4). Catalysed by bifunctional enzyme CysN/CysC: cysC (GBB76_10480); sulfate adenylyltransferase subunit 2: cysD (GBB76_10485).
Step 2: Adenylyl sulfate => 3'-Phosphoadenylyl sulfate. ATP + Adenylyl sulfate <=> ADP + 3'-Phosphoadenylyl sulfate (R00509, EC 2.7.1.25). Catalysed by bifunctional enzyme CysN/CysC: cysC.
Step 3: 3'-Phosphoadenylyl sulfate => Sulfite. Thioredoxin + 3'-Phosphoadenylyl sulfate <=> Thioredoxin disulfide + Sulfite + Adenosine 3',5'-bisphosphate (R02021, EC 1.8.4.8). Catalysed by phosphoadenosine phosphosulfate reductase: GBB76_10505.
Step 4: Sulfite <=> Hydrogen sulfide. Hydrogen sulfide + 3 NADP+ + 3 H2O <=> Sulfite + 3 NADPH + 3 H+ (R00858, EC 1.8.1.2). Catalysed by sulfite reductase (NADPH) hemoprotein beta-component: GBB76_10495.

Further reactions:
Thiosulfate => Sulfate. Thiosulfate + 5 H2O + 8 Ferricytochrome c <=> 2 Sulfate + 8 Ferrocytochrome c + 10 H+ (R10151). Catalysed by L-cysteine S-thiosulfotransferase: soxA (GBB76_12385); L-cysteine S-thiosulfotransferase: soxX (GBB76_12380); S-sulfosulfanyl-L-cysteine sulfohydrolase: soxB (GBB76_12400); sulfane dehydrogenase subunit SoxC: soxC (GBB76_12405); sulfur-oxidizing protein SoxY: GBB76_01805, soxY (GBB76_12390); sulfur-oxidizing protein SoxZ: soxZ (GBB76_12395); S-disulfanyl-L-cysteine oxidoreductase SoxD: GBB76_12410.
Hydrogen sulfide => Sulfur. Hydrogen sulfide + 2 Ferricytochrome c <=> Sulfur + 2 Ferrocytochrome c + 2 H+ (R09499, EC 1.8.2.3). Catalysed by sulfide dehydrogenase [flavocytochrome c] flavoprotein chain: GBB76_12420.
3'-Phosphoadenylyl sulfate => Adenylyl sulfate. 3'-Phosphoadenylyl sulfate + H2O <=> Adenylyl sulfate + Orthophosphate (R00508, EC 3.1.3.7). Catalysed by 3'(2'), 5'-bisphosphate nucleotidase: cysQ (GBB76_07685).
O-Succinyl-L-homoserine + Hydrogen sulfide => Succinate + L-Homocysteine. O-Succinyl-L-homoserine + Hydrogen sulfide <=> L-Homocysteine + Succinate (R01288, EC 2.5.1.48, 2.5.1.-). Catalysed by cystathionine gamma-synthase: GBB76_15965; O-succinylhomoserine sulfhydrylase: GBB76_15125.
Hydrogen sulfide => Polysulfide. n Hydrogen sulfide + n Quinone <=> Polysulfide + n Hydroquinone (R10152, EC 1.8.5.4). Catalysed by sulfide:quinone oxidoreductase: GBB76_12335.
Sulfite => Sulfate. Sulfite + Quinone + H2O <=> Sulfate + Hydroquinone (R11487, EC 1.8.5.6). Catalysed by sulfite dehydrogenase (quinone) subunit SoeA: GBB76_18390; sulfite dehydrogenase (quinone) subunit SoeB: GBB76_18395; sulfite dehydrogenase (quinone) subunit SoeC: GBB76_18400.
Thiosulfate => Sulfite. Thiosulfate + Cyanide ion <=> Sulfite + Thiocyanate (R01931, EC 2.8.1.1). Catalysed by thiosulfate/3-mercaptopyruvate sulfurtransferase: sseA (GBB76_02565).
L-Homoserine => O-Succinyl-L-homoserine. Succinyl-CoA + L-Homoserine <=> CoA + O-Succinyl-L-homoserine (R01777, EC 2.3.1.46). Catalysed by homoserine O-acetyltransferase/O-succinyltransferase: GBB76_11455.

Other genes on the map:
GBB76_13485: sulfate ABC transporter substrate-binding protein [K02048]
GBB76_10510: sulfate ABC transporter substrate-binding protein [K23163]
cysT (GBB76_10515): sulfate ABC transporter permease subunit CysT [K02046]
cysT (GBB76_13490): sulfate ABC transporter permease subunit CysT [K02046]
cysW (GBB76_10520): sulfate ABC transporter permease subunit CysW [K02047]
cysW (GBB76_13495): sulfate ABC transporter permease subunit CysW [K02047]
cysA (GBB76_07640): sulfate ABC transporter ATP-binding protein [K02045; EC 7.3.2.3]
GBB76_10935: PhnD/SsuA/transferrin family substrate-binding protein [K15553]
GBB76_10930: ABC transporter permease subunit [K15554]
GBB76_10925: ATP-binding cassette domain-containing protein [K15555; EC 7.6.2.14]

The pathway described above: Sulfur metabolism - Ancylobacter sp. TS-1
KEGG pathway anc00920
Class: Metabolism > Energy metabolism

Sulfur is an essential element for life and the metabolism of organic sulfur compounds plays an important role in the global sulfur cycle. Sulfur occurs in various oxidation states ranging from +6 in sulfate to -2 in sulfide (H2S). Sulfate reduction can occur in both an energy consuming assimilatory pathway and an energy producing dissimilatory pathway. The assimilatory pathway, which is found in a wide range of organisms, produces reduced sulfur compounds for the biosynthesis of S-containing amino acids and does not lead to direct excretion of sulfide. In the dissimilatory pathway, which is restricted to obligatory anaerobic bacterial and archaeal lineages, sulfate (or sulfur) is the terminal electron acceptor of the respiratory chain producing large quantities of inorganic sulfide. Both pathways start from the activation of sulfate by reaction with ATP to form adenylyl sulfate (APS). In the assimilatory pathway APS is converted to 3'-phosphoadenylyl sulfate (PAPS) and then reduced to sulfite, and sulfite is further reduced to sulfide by the assimilatory sulfite reductase. In the dissimilatory pathway APS is directly reduced to sulfite, and sulfite is further reduced to sulfide by the dissimilatory sulfite reductase. The capacity for oxidation of sulfur is quite widespread among bacteria and archaea, comprising phototrophs and chemolithoautotrophs. The SOX (sulfur-oxidation) system is a well-known sulfur oxidation pathway and is found in both photosynthetic and non-photosynthetic sulfur-oxidizing bacteria. Green sulfur bacteria and purple sulfur bacteria carry out anoxygenic photosynthesis with reduced sulfur compounds such as sulfide and elemental sulfur, as well as thiosulfate (in some species with the SOX system), as the electron donor for photoautotrophic growth. In some chemolithoautotrophic sulfur oxidizers (such as Thiobacillus denitrificans), it has been suggested that dissimilatory sulfur reduction enzymes operate in the reverse direction, forming a sulfur oxidation pathway from sulfite to APS and then to sulfate.

Modules complete in this genome:
Cysteine biosynthesis, serine => cysteine (M00021)
Sulfur oxidation, SOX system, thiosulfate => sulfate (M00595)
